One carbon pool by folate - Cyanobium sp. NIES-981
KEGG pathway cyi00670
Organism: Cyanobium sp. NIES-981 (Prokaryotes > Bacteria > Cyanobacteriota > Cyanobium)
Genes are placed on KEGG's reference pathway by orthology. The organism may not use every step.
Class: Metabolism > Metabolism of cofactors and vitamins

## C1-unit interconversion, prokaryotes (module M00140, partly present)
1. Tetrahydrofolate <=> 5,10-Methylenetetrahydrofolate. 5,10-Methylenetetrahydrofolate + Glycine + H2O <=> Tetrahydrofolate + L-Serine (R00945, EC 2.1.2.1). Catalysed by glycine hydroxymethyltransferase: glyA (CBM981_1986).
2. 5,10-Methylenetetrahydrofolate <=> 5,10-Methenyltetrahydrofolate. 5,10-Methylenetetrahydrofolate + NADP+ <=> 5,10-Methenyltetrahydrofolate + NADPH (R01220, EC 1.5.1.5). Catalysed by methylenetetrahydrofolate dehydrogenase (NADP+) / methenyltetrahydrofolate cyclohydrolase: folD (CBM981_1224).
3. 5,10-Methenyltetrahydrofolate <=> 10-Formyltetrahydrofolate. 5,10-Methenyltetrahydrofolate + H2O <=> 10-Formyltetrahydrofolate + H+ (R01655, EC 3.5.4.9). Catalysed by methylenetetrahydrofolate dehydrogenase (NADP+) / methenyltetrahydrofolate cyclohydrolase: folD.
4. 10-Formyltetrahydrofolate <=> Tetrahydrofolate. Reaction R00943. No gene is listed for this step.

## Methionine degradation (module M00035, partly present)
1. L-Methionine => S-Adenosyl-L-methionine. Orthophosphate + Diphosphate + S-Adenosyl-L-methionine <=> ATP + L-Methionine + H2O (R00177, EC 2.5.1.6). Catalysed by S-adenosylmethionine synthetase: metK (CBM981_1787).
2. S-Adenosyl-L-methionine => S-Adenosyl-L-homocysteine. Reaction R04858. No gene is listed for this step.
3. S-Adenosyl-L-homocysteine => L-Homocysteine. S-Adenosyl-L-homocysteine + H2O <=> Adenosine + L-Homocysteine (R00192, EC 3.13.2.1). Catalysed by adenosylhomocysteinase: ahcY (CBM981_2300).
4. L-Serine + L-Homocysteine => L-Cystathionine. Reaction R01290. No gene is listed for this step.

## Further reactions
  5-Methyltetrahydrofolate <=> Tetrahydrofolate. 5-Methyltetrahydrofolate + L-Homocysteine <=> Tetrahydrofolate + L-Methionine (R00946, EC 2.1.1.13). Catalysed by 5-methyltetrahydrofolate--homocysteine methyltransferase: metH (CBM981_0566).
  Tetrahydrofolate <=> 5,10-Methylenetetrahydrofolate. [Protein]-S8-aminomethyldihydrolipoyllysine + Tetrahydrofolate <=> Dihydrolipoylprotein + 5,10-Methylenetetrahydrofolate + Ammonia (R04125, EC 2.1.2.10). Catalysed by glycine cleavage system T protein (aminomethyltransferase): gcvT (CBM981_2509).
  5,10-Methylenetetrahydrofolate <=> Tetrahydrofolate. 5,10-Methylenetetrahydrofolate + dUMP + NADPH + H+ <=> Tetrahydrofolate + dTMP + NADP+ (R06613, EC 2.1.1.148). Catalysed by thymidylate synthase (FAD): thyX (CBM981_1960).
  5,10-Methylenetetrahydrofolate => 5-Methyltetrahydrofolate. 5-Methyltetrahydrofolate + NAD+ <=> 5,10-Methylenetetrahydrofolate + NADH + H+ (R07168, EC 1.5.1.54). Catalysed by methylenetetrahydrofolate reductase (NADH): CBM981_3164.
  5,10-Methenyltetrahydrofolate => Folinic acid. Folinic acid <=> 5,10-Methenyltetrahydrofolate + H2O (R02300, EC 2.1.2.10). Catalysed by glycine cleavage system T protein (aminomethyltransferase): gcvT.
  Folinic acid => 5,10-Methenyltetrahydrofolate. ATP + Folinic acid + H+ <=> ADP + Orthophosphate + 5,10-Methenyltetrahydrofolate (R02301, EC 6.3.3.2). Catalysed by 5-formyltetrahydrofolate cyclo-ligase: CBM981_1252.
  5,10-Methenyltetrahydrofolate => Tetrahydrofolate. 5'-Phosphoribosylglycinamide + 5,10-Methenyltetrahydrofolate + H2O <=> 5'-Phosphoribosyl-N-formylglycinamide + Tetrahydrofolate (R04326, EC 2.1.2.2). Catalysed by phosphoribosylglycinamide formyltransferase 1: CBM981_0496.
  10-Formyltetrahydrofolate => Tetrahydrofolate. 10-Formyltetrahydrofolate + H2O <=> Formate + Tetrahydrofolate (R00944, EC 3.5.1.10). Catalysed by formyltetrahydrofolate deformylase: purU (CBM981_2447).
  10-Formyltetrahydrofolate <=> Tetrahydrofolate. 10-Formyltetrahydrofolate + 5'-Phosphoribosylglycinamide <=> Tetrahydrofolate + 5'-Phosphoribosyl-N-formylglycinamide (R04325, EC 2.1.2.2). Catalysed by phosphoribosylglycinamide formyltransferase 1: CBM981_0496.
  10-Formyltetrahydrofolate <=> Tetrahydrofolate. 10-Formyltetrahydrofolate + 1-(5'-Phosphoribosyl)-5-amino-4-imidazolecarboxamide <=> Tetrahydrofolate + 1-(5'-Phosphoribosyl)-5-formamido-4-imidazolecarboxamide (R04560, EC 2.1.2.3). Catalysed by phosphoribosylaminoimidazolecarboxamide formyltransferase / IMP cyclohydrolase: purH (CBM981_1995).

## Other genes on the map
  gcvP (CBM981_2122): glycine decarboxylase, PLP-dependent, subunit (protein P) of glycine cleavage complex [K00281; EC 1.4.4.2]
  lpdA (CBM981_1341): Dihydrolipoyl dehydrogenase [K00382; EC 1.8.1.4]
  gcvH (CBM981_2123): glycine cleavage complex lipoylprotein [K02437]

## Modules complete in this genome
  Glycine cleavage system (M00621)
